Alginate biosynthesis in Roseivivax isoporae LMG 25204

Class: Glycan biosynthesis. Proteins placed by automatic annotation (unreviewed entries).

Other members. Genes: RISW2_18760 (X7F2A6), RISW2_18750 (X7F446), RISW2_18765 (X7F480)
